Organism: Aliiglaciecola LCG003, genome GCF_030316135.1 (Gammaproteobacteria); 6 of 6 orthologous groups of one pathway present.

- GdhA, Glutamate dehydrogenase (COG0334; EC 1.4.1.2;EC 1.4.1.4): QR722_RS13545 (WP_286283416.1, 350 aa)
- GlnA, Glutamine synthetase (COG0174; EC 6.3.1.2): QR722_RS16560 (WP_286284055.1, 469 aa)
- GltB1, Glutamate synthase domain 1 (COG0067; EC 1.4.1.13): QR722_RS16310 (WP_286284000.1, 1488 aa)
- GltB2, Glutamate synthase domain 2 (COG0069; EC 1.4.1.13): QR722_RS07465 (WP_286286734.1, 524 aa), QR722_RS16310 (WP_286284000.1, 1488 aa)
- GltB3, Glutamate synthase domain 3 (COG0070; EC 1.4.1.13): QR722_RS16310 (WP_286284000.1, 1488 aa)
- GltD, NADPH-dependent glutamate synthase small chain (COG0493; EC 1.4.1.13): QR722_RS12640 (WP_286283220.1, 679 aa), QR722_RS14700 (WP_286283669.1, 675 aa), QR722_RS16315 (WP_286284001.1, 471 aa)

Pathway or system: Glutamine biosynthesis.
